Target: Steap2
Organism: Mus musculus (translated from human by orthology)
Identifier: Q8BWB6
Protein name: Metalloreductase STEAP2

Regulation collected from pathway and interaction resources:
- Foxp3 (Forkhead box protein P3) regulates transcription of Steap2 [HTRIdb; PMID 20554955]